MapMan bin: Multi-process regulation > phosphatidylinositol and inositol phosphate system > biosynthesis > phosphatidylinositol kinase activities > phosphatidylinositol 4-kinase activities
Species: Oryza brachyantha
Database: MapMan bin assignment (PLAZA 5.0)
Identifier: 27.5.1.4.2
Parent bin: Multi-process regulation > phosphatidylinositol and inositol phosphate system > biosynthesis > phosphatidylinositol kinase activities
Child terms with annotated genes: Multi-process regulation > phosphatidylinositol and inositol phosphate system > biosynthesis > phosphatidylinositol kinase activities > phosphatidylinositol 4-kinase activities > phosphatidylinositol 4-kinase (PI4K-alpha) (1); Multi-process regulation > phosphatidylinositol and inositol phosphate system > biosynthesis > phosphatidylinositol kinase activities > phosphatidylinositol 4-kinase activities > phosphatidylinositol 4-kinase (PI4K-beta) (1); Multi-process regulation > phosphatidylinositol and inositol phosphate system > biosynthesis > phosphatidylinositol kinase activities > phosphatidylinositol 4-kinase activities > phosphatidylinositol 4-kinase (PI4K-gamma) (7)

Multi-process regulation > phosphatidylinositol and inositol phosphate system > biosynthesis > phosphatidylinositol kinase activities > phosphatidylinositol 4-kinase activities > phosphatidylinositol 4-kinase (PI4K-alpha) (1):
OB03G38670

Multi-process regulation > phosphatidylinositol and inositol phosphate system > biosynthesis > phosphatidylinositol kinase activities > phosphatidylinositol 4-kinase activities > phosphatidylinositol 4-kinase (PI4K-beta) (1):
LOC102718963

Multi-process regulation > phosphatidylinositol and inositol phosphate system > biosynthesis > phosphatidylinositol kinase activities > phosphatidylinositol 4-kinase activities > phosphatidylinositol 4-kinase (PI4K-gamma) (7):
- LOC102703973 (phosphatidylinositol 4-kinase gamma 4-like)
- LOC102703825 (phosphatidylinositol 4-kinase gamma 4)
- LOC102711355 (phosphatidylinositol 4-kinase gamma 4-like)
- LOC102707304 (phosphatidylinositol 4-kinase gamma 6-like)
- LOC102706159 (phosphatidylinositol 4-kinase gamma 5-like)
- LOC102701654 (phosphatidylinositol 4-kinase gamma 7-like)
- LOC102701499 (phosphatidylinositol 4-kinase gamma 8-like)
